Pathway: Sulfur metabolism - Enterobacter quasiroggenkampii
KEGG pathway equ00920
Organism: Enterobacter quasiroggenkampii (Prokaryotes > Bacteria > Enterobacteria > Enterobacter)
Genes are placed on KEGG's reference pathway by orthology. The organism may not use every step.
Class: Metabolism > Energy metabolism

Sulfur is an essential element for life and the metabolism of organic sulfur compounds plays an important role in the global sulfur cycle. Sulfur occurs in various oxidation states ranging from +6 in sulfate to -2 in sulfide (H2S). Sulfate reduction can occur in both an energy consuming assimilatory pathway and an energy producing dissimilatory pathway. The assimilatory pathway, which is found in a wide range of organisms, produces reduced sulfur compounds for the biosynthesis of S-containing amino acids and does not lead to direct excretion of sulfide. In the dissimilatory pathway, which is restricted to obligatory anaerobic bacterial and archaeal lineages, sulfate (or sulfur) is the terminal electron acceptor of the respiratory chain producing large quantities of inorganic sulfide. Both pathways start from the activation of sulfate by reaction with ATP to form adenylyl sulfate (APS). In the assimilatory pathway APS is converted to 3'-phosphoadenylyl sulfate (PAPS) and then reduced to sulfite, and sulfite is further reduced to sulfide by the assimilatory sulfite reductase. In the dissimilatory pathway APS is directly reduced to sulfite, and sulfite is further reduced to sulfide by the dissimilatory sulfite reductase. The capacity for oxidation of sulfur is quite widespread among bacteria and archaea, comprising phototrophs and chemolithoautotrophs. The SOX (sulfur-oxidation) system is a well-known sulfur oxidation pathway and is found in both photosynthetic and non-photosynthetic sulfur-oxidizing bacteria. Green sulfur bacteria and purple sulfur bacteria carry out anoxygenic photosynthesis with reduced sulfur compounds such as sulfide and elemental sulfur, as well as thiosulfate (in some species with the SOX system), as the electron donor for photoautotrophic growth. In some chemolithoautotrophic sulfur oxidizers (such as Thiobacillus denitrificans), it has been suggested that dissimilatory sulfur reduction enzymes operate in the reverse direction, forming a sulfur oxidation pathway from sulfite to APS and then to sulfate.

Assimilatory sulfate reduction, sulfate => H2S (module M00176, complete in this genome)
(1) Sulfate <=> Adenylyl sulfate. ATP + Sulfate <=> Diphosphate + Adenylyl sulfate (R00529, EC 2.7.7.4). Catalysed by sulfate adenylyltransferase subunit 1: cysN (OM418_17500); sulfate adenylyltransferase subunit 2: cysD (OM418_17505).
(2) Adenylyl sulfate => 3'-Phosphoadenylyl sulfate. ATP + Adenylyl sulfate <=> ADP + 3'-Phosphoadenylyl sulfate (R00509, EC 2.7.1.25). Catalysed by adenylylsulfate kinase: cysC (OM418_17495).
(3) 3'-Phosphoadenylyl sulfate => Sulfite. Thioredoxin + 3'-Phosphoadenylyl sulfate <=> Thioredoxin disulfide + Sulfite + Adenosine 3',5'-bisphosphate (R02021, EC 1.8.4.8). Catalysed by phosphoadenosine phosphosulfate reductase: cysH (OM418_17520).
(4) Sulfite <=> Hydrogen sulfide. Hydrogen sulfide + 3 NADP+ + 3 H2O <=> Sulfite + 3 NADPH + 3 H+ (R00858, EC 1.8.1.2). Catalysed by sulfite reductase (NADPH) flavoprotein alpha-component: cysJ (OM418_17530); sulfite reductase (NADPH) hemoprotein beta-component: cysI (OM418_17525).

Cysteine biosynthesis, serine => cysteine (module M00021, complete in this genome)
(1) L-Serine => O-Acetyl-L-serine. L-Serine + Acetyl-CoA <=> O-Acetyl-L-serine + CoA (R00586, EC 2.3.1.30). Catalysed by serine O-acetyltransferase: cysE (OM418_00605).
(2) O-Acetyl-L-serine + Hydrogen sulfide => L-Cysteine. O-Acetyl-L-serine + Hydrogen sulfide <=> L-Cysteine + Acetate (R00897, EC 2.5.1.47). Catalysed by cysteine synthase: cysK (OM418_15935).

Further reactions
* 3'-Phosphoadenylyl sulfate => Adenylyl sulfate. 3'-Phosphoadenylyl sulfate + H2O <=> Adenylyl sulfate + Orthophosphate (R00508, EC 3.1.3.7). Catalysed by 3'(2'), 5'-bisphosphate nucleotidase: cysQ (OM418_02220).
* O-Succinyl-L-homoserine + Hydrogen sulfide => Succinate + L-Homocysteine. O-Succinyl-L-homoserine + Hydrogen sulfide <=> L-Homocysteine + Succinate (R01288, EC 2.5.1.48). Catalysed by cystathionine gamma-synthase: metB (OM418_21690).
* Hydrogen sulfide => Polysulfide. n Hydrogen sulfide + n Quinone <=> Polysulfide + n Hydroquinone (R10152, EC 1.8.5.4). Catalysed by sulfide:quinone oxidoreductase: OM418_16260.
* Dimethyl sulfoxide => Dimethyl sulfide. Dimethyl sulfide + Menaquinone + H2O <=> Dimethyl sulfoxide + Menaquinol (R09501, EC 1.8.5.3). Catalysed by anaerobic dimethyl sulfoxide reductase subunit A: dmsA (OM418_07205); anaerobic dimethyl sulfoxide reductase subunit B: dmsB (OM418_07210); anaerobic dimethyl sulfoxide reductase subunit C: OM418_07215.
* Thiosulfate => Sulfite. Thiosulfate + Cyanide ion <=> Sulfite + Thiocyanate (R01931, EC 2.8.1.1). Catalysed by thiosulfate/3-mercaptopyruvate sulfurtransferase: sseA (OM418_16400); thiosulfate sulfurtransferase: glpE (OM418_20785).
* L-Homoserine => O-Succinyl-L-homoserine. Succinyl-CoA + L-Homoserine <=> CoA + O-Succinyl-L-homoserine (R01777, EC 2.3.1.46). Catalysed by homoserine O-succinyltransferase/O-acetyltransferase: metA (OM418_01135).
* Taurine => Sulfite. Taurine + 2-Oxoglutarate + Oxygen <=> Sulfite + Aminoacetaldehyde + Succinate + CO2 (R05320, EC 1.14.11.17). Catalysed by taurine dioxygenase: tauD (OM418_04445).
* Alkanesulfonate => Sulfite. Alkanesulfonate + Reduced FMN + Oxygen <=> Aldehyde + FMN + Sulfite + H2O (R07210, EC 1.14.14.5). Catalysed by FMN reductase: ssuE (OM418_07400); alkanesulfonate monooxygenase: ssuD (OM418_07390).
* Methanesulfonic acid => Sulfite. Methanesulfonic acid + Reduced FMN + Oxygen <=> FMN + Sulfite + H2O + Formaldehyde (R10206, EC 1.14.14.34, 1.14.14.5). Catalysed by FMN reductase: ssuE; alkanesulfonate monooxygenase: ssuD.

Other genes on the map
* OM418_15980: sulfate ABC transporter substrate-binding protein [K02048]
* OM418_21795: sulfate ABC transporter substrate-binding protein [K23163]
* cysT (OM418_15975): sulfate/thiosulfate ABC transporter permease CysT [K02046]
* cysW (OM418_15970): sulfate/thiosulfate ABC transporter permease CysW [K02047]
* cysA (OM418_15965): sulfate/thiosulfate ABC transporter ATP-binding protein CysA [K02045; EC 7.3.2.3]
* tauA (OM418_04430): taurine ABC transporter substrate-binding protein [K15551]
* tauC (OM418_04440): taurine ABC transporter permease TauC [K15552]
* tauB (OM418_04435): taurine ABC transporter ATP-binding subunit [K10831; EC 7.6.2.7]
* OM418_07395: sulfonate ABC transporter substrate-binding protein [K15553]
* ssuC (OM418_07385): aliphatic sulfonate ABC transporter permease SsuC [K15554]
* ssuB (OM418_07380): aliphatic sulfonates ABC transporter ATP-binding protein [K15555; EC 7.6.2.14]

Compounds on the reference map, across all species
Acetate; Succinate; 3'-Phosphoadenylyl sulfate; Adenosine 3',5'-bisphosphate; Sulfate; L-Serine; L-Methionine; Acetaldehyde; Sulfur; Sulfite; L-Cysteine; L-Homocysteine; Propanoate; Adenylyl sulfate; Taurine; L-Homoserine; Hydrogen sulfide; Thiosulfate; Methanethiol; Acrylic acid; Dimethyl sulfide; Propenoyl-CoA; O-Acetyl-L-serine; 3-Hydroxypropanoate; O-Succinyl-L-homoserine; 4-Methylthio-2-oxobutanoic acid; Trithionate; Tetrathionate; S-Methyl-L-methionine; 2-(Methylthio)ethanesulfonate; S,S-Dimethyl-beta-propiothetin; 3-(Methylthio)propanoate; Dimethyl sulfone; Dimethyl sulfoxide; Methanesulfonic acid; Alkanesulfonate; S-Sulfanylglutathione; Polysulfide; 3-(Methylthio)propanoyl-CoA; 3-(Methylthio)acryloyl-CoA; (2R)-2-Hydroxy-4-(methylsulfanyl)butanoate; (2R)-4-(Dimethylsulfaniumyl)-2-hydroxybutanoate; Protein-trisulfide; 3-Aminopropyl(dimethyl)sulfanium; 3-Dimethylsulfoniopropionaldehyde

Modules complete in this genome
* Cysteine biosynthesis, serine => cysteine (M00021)
* Assimilatory sulfate reduction, sulfate => H2S (M00176)

Related pathways
* Glycine, serine and threonine metabolism; Cysteine and methionine metabolism; Propanoate metabolism; Methane metabolism; Other carbon fixation pathways
